L-tryptophan degradation via kynurenine pathway in Nasonia vitripennis

Class: Amino-acid degradation. Proteins placed by automatic annotation (unreviewed entries).

Sub-pathway: L-kynurenine from L-tryptophan
Step 1 of 2: tryptophan 2,3-dioxygenase (EC 1.13.11.11). Genes: LOC100114839 (A0A7M7G168)
  L-tryptophan + O2 = N-formyl-L-kynurenine [RHEA:24536]
